Glycine, serine and threonine metabolism in Halomonas cupida DSM 4740
Subsystem of EMBL GEMs Halomonas cupida DSM 4740, a genome-scale metabolic model of Halomonas cupida DSM 4740. It holds 3 reactions and 3 genes.
The model file names no subsystems; reactions are grouped by the subsystem or pathway that their identifiers have in BiGG, VMH, KEGG or MetaCyc, so a group may be only a fragment of its pathway.

1. Betaine-aldehyde dehydrogenase, EC 1.2.1.8
   Betaine aldehyde + H2O + NAD+ -> Glycine betaine + 2 H+ + NADH  (cytosol)
   Genes: WP_073436744.1 or WP_084542007.1

2. Glycine-cleavage complex, EC 1.4.4.2
   Glycine + H+ + Lipoylprotein -> CO2 + S Aminomethyldihydrolipoylprotein  (cytosol)

3. SER AL, EC 4.3.1.19
   L-Serine -> H+ + Pyruvate + Ammonia  (cytosol)
   Genes: WP_073435397.1